Cell wall biosynthesis in Bacteroides fragilis ERR2221268
Subsystem of AGORA2 Bacteroides fragilis ERR2221268, a genome-scale metabolic model of Bacteroides fragilis ERR2221268, version 2.01. It holds 30 reactions and 19 genes.

1. D-alanine-polyphosphoribitol ligase (ALAPGPL)
   45 D-alanine + 45 ATP + Prenol-45n teichoic acid -> 45 AMP + 45 H2O + 45 Diphosphate + Prenol-45n teichoic acid-alanine substituted  (cytosol)
   Genes: unknown genes and ERR2221268.contigs.RAST.CDS.2664 and unknown gene

2. glucosamine-1-phosphate N-acetyltransferase (G1PACT), EC 2.3.1.157
   Acetyl-CoA + D-Glucosamine 1-phosphate -> N-Acetyl-D-glucosamine 1-phosphate + CoA + H+  (cytosol)

3. glutamine synthetase (uaaAgld) (GLNSP1), EC 6.3.1.2
   ATP + Ammonium + Undecaprenyl-diphospho-N-acetylmuramoyl-(N-acetylglucosamine)-L-alanyl-D-glutamyl-L-lysyl-D-alanyl-D-alanine -> ADP + H+ + phosphate + Undecaprenyl-diphospho-N-acetylmuramoyl-(N-acetylglucosamine)-L-alanyl-D-glutaminyl-L-lysyl-D-alanyl-D-alanine  (cytosol)
   Genes: ERR2221268.contigs.RAST.CDS.2779

4. phosphoglucosamine mutase (PGAMT), EC 5.4.2.10
   D-Glucosamine 1-phosphate <-> D-Glucosamine 6-phosphate  (cytosol)
   Genes: ERR2221268.contigs.RAST.CDS.4723

5. DTDP-4-Dehydrorhamnose 3, 5-Epimerase (TDPDRE), EC 5.1.3.13
   dTDP-4-dehydro-6-deoxy-alpha-D-glucose(2-) -> dTDP-4-dehydro-6-deoxy-L-mannose(2-)  (cytosol)
   Genes: ERR2221268.contigs.RAST.CDS.413 or ERR2221268.contigs.RAST.CDS.2733 or ERR2221268.contigs.RAST.CDS.3937

6. myristoyl-lipoteichoic acid synthesis (n=24), linked, N-acetylglucosamine substituted (TECA5S140), EC 2.7.8.-
   Myristoyllipoteichoic acid (n=24), linked, unsubstituted + 24 UDP-N-acetyl-alpha-D-glucosamine(2-) <-> 24 H+ + Myristoyllipoteichoic acid (n=24), linked, N-acetyl-D-glucosamine + 24 UDP  (cytosol)
   Genes: ERR2221268.contigs.RAST.CDS.952 or ERR2221268.contigs.RAST.CDS.1041

7. palmitoyl-lipoteichoic acid synthesis (n=24), linked, N-acetylglucosamine substituted (TECA5S160), EC 2.7.8.-
   Palmitoyllipoteichoic acid (n=24), linked, unsubstituted + 24 UDP-N-acetyl-alpha-D-glucosamine(2-) <-> 24 H+ + Palmitoyllipoteichoic acid (n=24), linked, N-acetyl-D-glucosamine + 24 UDP  (cytosol)
   Genes: ERR2221268.contigs.RAST.CDS.1041 or ERR2221268.contigs.RAST.CDS.952

8. stearoyl-lipoteichoic acid synthesis (n=24), linked, N-acetylglucosamine substituted (TECA5S180), EC 2.7.8.-
   Stearoyllipoteichoic acid (n=24), linked, unsubstituted + 24 UDP-N-acetyl-alpha-D-glucosamine(2-) <-> 24 H+ + Stearoyllipoteichoic acid (n=24), linked, N-acetyl-D-glucosamine + 24 UDP  (cytosol)
   Genes: ERR2221268.contigs.RAST.CDS.952 or ERR2221268.contigs.RAST.CDS.1041

9. anteisopentadecanoyl-lipoteichoic acid synthesis (n=24), linked, N-acetylglucosamine substituted (TECA5SAI15), EC 2.7.8.-
   Anteisopentadecanoyllipoteichoic acid (n=24), linked, unsubstituted + 24 UDP-N-acetyl-alpha-D-glucosamine(2-) <-> Anteisopentadecanoyllipoteichoic acid (n=24), linked, N-acetyl-D-glucosamine + 24 H+ + 24 UDP  (cytosol)
   Genes: ERR2221268.contigs.RAST.CDS.1041 or ERR2221268.contigs.RAST.CDS.952

10. anteisoheptadecanoyl-lipoteichoic acid synthesis (n=24), linked, N-acetylglucosamine substituted (TECA5SAI17), EC 2.7.8.-
   Anteisoheptadecanoyllipoteichoic acid (n=24), linked, unsubstituted + 24 UDP-N-acetyl-alpha-D-glucosamine(2-) <-> Anteisoheptadecanoyllipoteichoic acid (n=24), linked, N-acetyl-D-glucosamine + 24 H+ + 24 UDP  (cytosol)
   Genes: ERR2221268.contigs.RAST.CDS.1041 or ERR2221268.contigs.RAST.CDS.952

11. isotetradecanoyl-lipoteichoic acid synthesis (n=24), linked, N-acetylglucosamine substituted (TECA5SI14), EC 2.7.8.-
   Isotetradecanoyllipoteichoic acid (n=24), linked, unsubstituted + 24 UDP-N-acetyl-alpha-D-glucosamine(2-) <-> 24 H+ + Isotetradecanoyllipoteichoic acid (n=24), linked, N-acetyl-D-glucosamine + 24 UDP  (cytosol)
   Genes: ERR2221268.contigs.RAST.CDS.952 or ERR2221268.contigs.RAST.CDS.1041

12. isopentadecanoyl-lipoteichoic acid synthesis (n=24), linked, N-acetylglucosamine substituted (TECA5SI15), EC 2.7.8.-
   Isopentadecanoyllipoteichoic acid (n=24), linked, unsubstituted + 24 UDP-N-acetyl-alpha-D-glucosamine(2-) <-> 24 H+ + Isopentadecanoyllipoteichoic acid (n=24), linked, N-acetyl-D-glucosamine + 24 UDP  (cytosol)
   Genes: ERR2221268.contigs.RAST.CDS.1041 or ERR2221268.contigs.RAST.CDS.952

13. isohexadecanoyl-lipoteichoic acid synthesis (n=24), linked, N-acetylglucosamine substituted (TECA5SI16), EC 2.7.8.-
   Isohexadecanoyllipoteichoic acid (n=24), linked, unsubstituted + 24 UDP-N-acetyl-alpha-D-glucosamine(2-) <-> 24 H+ + Isohexadecanoyllipoteichoic acid (n=24), linked, N-acetyl-D-glucosamine + 24 UDP  (cytosol)
   Genes: ERR2221268.contigs.RAST.CDS.1041 or ERR2221268.contigs.RAST.CDS.952

14. isoheptadecanoyl-lipoteichoic acid synthesis (n=24), linked, N-acetylglucosamine substituted (TECA5SI17), EC 2.7.8.-
   Isoheptadecanoyllipoteichoic acid (n=24), linked, unsubstituted + 24 UDP-N-acetyl-alpha-D-glucosamine(2-) <-> 24 H+ + Isoheptadecanoyllipoteichoic acid (n=24), linked, N-acetyl-D-glucosamine + 24 UDP  (cytosol)
   Genes: ERR2221268.contigs.RAST.CDS.952 or ERR2221268.contigs.RAST.CDS.1041

15. teichuronic acid n=45 unlinked GalNAc-GlcA repeated (TEICH45)
   45 UDP-N-acetyl-D-galactosamine(2-) + 45 UDP-D-glucuronate <-> 45 H+ + teichuronic acid (GlcA + GalNac, 45 repeating unit) + 45 UDP + 45 UMP  (cytosol)
   Genes: unknown genes and ERR2221268.contigs.RAST.CDS.3957 and unknown genes

16. UDP-N-acetylenolpyruvoylglucosamine reductase (UAPGR), EC 1.1.1.158
   H+ + NADPH + UDP-N-acetyl-3-O-(1-carboxyvinyl)-D-glucosamine -> NADP+ + UDP-N-acetylmuramate  (cytosol)
   Genes: ERR2221268.contigs.RAST.CDS.496

17. UDP-N-acetylmuramoyl-L-alanine synthetase (UAMAS), EC 6.3.2.8
   L-alanine + ATP + UDP-N-acetylmuramate -> ADP + H+ + phosphate + UDP-N-acetylmuramoyl-L-alanine  (cytosol)
   Genes: ERR2221268.contigs.RAST.CDS.3314

18. UDP-N-acetylmuramoyl-L-alanyl-D-glutamate synthetase (UAMAGS), EC 6.3.2.9
   ATP + D-Glutamate + UDP-N-acetylmuramoyl-L-alanine -> ADP + H+ + phosphate + UDP-N-acetylmuramoyl-L-alanyl-D-glutamate  (cytosol)
   Genes: ERR2221268.contigs.RAST.CDS.3317

19. UDP-N-acetylmuramoyl-L-alanyl-D-glutamyl-meso-2,6-diaminopimelate synthetase (UAAGDS), EC 6.3.2.13
   meso-2,6-Diaminoheptanedioate + ATP + UDP-N-acetylmuramoyl-L-alanyl-D-glutamate -> ADP + H+ + phosphate + UDP-N-acetylmuramoyl-L-alanyl-D-gamma-glutamyl-meso-2,6-diaminopimelate  (cytosol)
   Genes: ERR2221268.contigs.RAST.CDS.3319

20. UDP-N-acetylmuramoyl-L-alanyl-D-glutamyl-meso-2,6-diaminopimeloyl-D-alanyl-D-alanine synthetase (UGMDDS), EC 6.3.2.15
   D-Alanyl-D-alanine + ATP + UDP-N-acetylmuramoyl-L-alanyl-D-gamma-glutamyl-meso-2,6-diaminopimelate -> ADP + H+ + phosphate + UDP-N-acetylmuramoyl-L-alanyl-D-glutamyl-meso-2,6-diaminopimeloyl-D-alanyl-D-alanine  (cytosol)

21. phospho-N-acetylmuramoyl-pentapeptide-transferase (meso-2,6-diaminopimelate) (PAPPT3), EC 2.7.8.13
   Undecaprenyl phosphate + UDP-N-acetylmuramoyl-L-alanyl-D-glutamyl-meso-2,6-diaminopimeloyl-D-alanyl-D-alanine -> Undecaprenyl-diphospho-N-acetylmuramoyl-L-alanyl-D-glutamyl-meso-2,6-diaminopimeloyl-D-alanyl-D-alanine + UMP  (cytosol)
   Genes: ERR2221268.contigs.RAST.CDS.3318

22. UDP-N-acetylglucosamine-N-acetylmuramyl-(pentapeptide)pyrophosphoryl-undecaprenol N-acetylglucosamine transferase (UAGPT3), EC 2.4.1.227
   UDP-N-acetyl-alpha-D-glucosamine(2-) + Undecaprenyl-diphospho-N-acetylmuramoyl-L-alanyl-D-glutamyl-meso-2,6-diaminopimeloyl-D-alanyl-D-alanine -> H+ + Undecaprenyl-diphospho-N-acetylmuramoyl-(N-acetylglucosamine)-L-ala-D-glu-meso-2,6-diaminopimeloyl-D-ala-D-ala + UDP  (cytosol)
   Genes: ERR2221268.contigs.RAST.CDS.3315

23. glutamine synthetase (uaagmda) (GLNSP3), EC 6.3.1.2
   ATP + Ammonium + Undecaprenyl-diphospho-N-acetylmuramoyl-(N-acetylglucosamine)-L-ala-D-glu-meso-2,6-diaminopimeloyl-D-ala-D-ala -> ADP + H+ + phosphate + Undecaprenyl-diphospho-N-acetylmuramoyl-(N-acetylglucosamine)-L-alanyl-D-glutaminyl-meso-2,6-diaminopimeloyl-D-alanyl-D-alanine  (cytosol)
   Genes: ERR2221268.contigs.RAST.CDS.2779

24. Peptidoglycan subunit synthesis (PEPGLY)
   Peptidoglycan polymer (n-1 subunits) + H+ + Undecaprenyl-diphospho-N-acetylmuramoyl-(N-acetylglucosamine)-L-ala-D-glu-meso-2,6-diaminopimeloyl-D-ala-D-ala -> Peptidoglycan polymer (n subunits) + CO2 + Undecaprenyl diphosphate  (cytosol)
   Genes: ERR2221268.contigs.RAST.CDS.4291

25. undecaprenyl-diphosphatase (UDCPDP), EC 3.6.1.27
   H2O + Undecaprenyl diphosphate -> H+ + phosphate + Undecaprenyl phosphate  (cytosol)
   Genes: ERR2221268.contigs.RAST.CDS.1237

26. UDP-N-acetylglucosamine:undecaprenylphosphate N-acetylglucosamine -1-phosphate transferase (ACGAMT), EC 2.7.8.33
   UDP-N-acetyl-alpha-D-glucosamine(2-) + Undecaprenyl phosphate -> UMP + Undecaprenyl diphospho N-acetyl-glucosamine  (cytosol)
   Genes: ERR2221268.contigs.RAST.CDS.952 or ERR2221268.contigs.RAST.CDS.1041

27. phospho-N-acetylmuramoyl-pentapeptide-transferase (gamma-glutamate) (PAPPT2), EC 2.7.8.13
   UDP-N-acetylmuramoyl-L-alanyl-gamma-D-glutamyl-L-lysyl-D-alanyl-D-alanine + Undecaprenyl phosphate -> Undecaprenyl-diphospho-N-acetylmuramoyl-L-alanyl-gamma-D-glutamyl-L-lysyl-D-alanyl-D-alanine + UMP  (cytosol)
   Genes: ERR2221268.contigs.RAST.CDS.3318

28. UDP-N-acetylglucosamine-N-acetylmuramyl-(pentapeptide)pyrophosphoryl-undecaprenol N-acetylglucosamine transferase (UAGPT2), EC 2.4.1.227
   Undecaprenyl-diphospho-N-acetylmuramoyl-L-alanyl-gamma-D-glutamyl-L-lysyl-D-alanyl-D-alanine + UDP-N-acetyl-alpha-D-glucosamine(2-) -> H+ + Undecaprenyl-diphospho-N-acetylmuramoyl-(N-acetylglucosamine)-L-alanyl-gamma-D-glutamyl-L-lysyl-D-alanyl-D-alanine + UDP  (cytosol)
   Genes: ERR2221268.contigs.RAST.CDS.3315

29. glutamine synthetase (uaaGgla) (GLNSP2), EC 6.3.1.2
   ATP + Ammonium + Undecaprenyl-diphospho-N-acetylmuramoyl-(N-acetylglucosamine)-L-alanyl-gamma-D-glutamyl-L-lysyl-D-alanyl-D-alanine -> ADP + H+ + phosphate + Undecaprenyl-diphospho-N-acetylmuramoyl-(N-acetylglucosamine)-L-alanyl-D-isoglutaminyl-L-lysyl-D-alanyl-D-alanine  (cytosol)
   Genes: ERR2221268.contigs.RAST.CDS.2779

30. Undecaprenyl diphosphate synthase (UDCPDPS), EC 2.5.1.31
   Farnesyl diphosphate + 8 Isopentenyl diphosphate -> 8 Diphosphate + Undecaprenyl diphosphate  (cytosol)
   Genes: ERR2221268.contigs.RAST.CDS.191 or ERR2221268.contigs.RAST.CDS.4865

Genes: ERR2221268.contigs.RAST.CDS.952, ERR2221268.contigs.RAST.CDS.1041, ERR2221268.contigs.RAST.CDS.2664, ERR2221268.contigs.RAST.CDS.2779, ERR2221268.contigs.RAST.CDS.3318, ERR2221268.contigs.RAST.CDS.4291, ERR2221268.contigs.RAST.CDS.4723, ERR2221268.contigs.RAST.CDS.413, ERR2221268.contigs.RAST.CDS.2733, ERR2221268.contigs.RAST.CDS.3937, ERR2221268.contigs.RAST.CDS.3957, ERR2221268.contigs.RAST.CDS.3319, ERR2221268.contigs.RAST.CDS.3315, ERR2221268.contigs.RAST.CDS.3317, ERR2221268.contigs.RAST.CDS.3314, ERR2221268.contigs.RAST.CDS.496, ERR2221268.contigs.RAST.CDS.1237, ERR2221268.contigs.RAST.CDS.191, ERR2221268.contigs.RAST.CDS.4865